Organism: Paracoccus lutimaris. Proteins placed by automatic annotation (unreviewed entries).

Sub-pathway: heme A from heme O
Step 1 of 1: heme a synthase (EC 1.17.99.9). Genes: ctaA (DFP89_11525, A0A368YM94)
  Fe(II)-heme o + 2 A + H2O = Fe(II)-heme a + 2 AH2 [RHEA:63388]

Pathway: heme A biosynthesis (porphyrin-containing compound metabolism) in Paracoccus lutimaris.
